Model Exported from COBRA Toolbox (emilpaulitz/PCM): Pyrimidine metabolism
Organism: Adiantum capillus-veneris
23 reactions and 31 genes.

- Adenosine 5-triphosphate + Cytidine 5-monophosphate <=> Adenosine 5-diphosphate + CDP in the chloroplast. ATP:CMP phosphotransferase (EC 2.7.4.14, 2.7.4.25), no gene assigned. Imported from aragem model, gpr from Uniprot
- Adenosine 5-triphosphate + Uridine 5-phosphate <=> Adenosine 5-diphosphate + Uridine diphosphate in the chloroplast. ATP:UMP phosphotransferase (EC 2.7.4.14, 2.7.4.22), encoded by LOC147436100.
- Adenosine 5-triphosphate + H+, proton + dTDP <=> Adenosine 5-diphosphate + dTTP in the chloroplast. ATP:dTDP phosphotransferase (EC 2.7.4.6), encoded by LOC147449421.
- Adenosine 5-triphosphate + H+, proton + dCDP <=> Adenosine 5-diphosphate + dCTP in the chloroplast. ATP:dCDP phosphotransferase (EC 2.7.4.6), encoded by LOC147449421.
- Adenosine 5-triphosphate + dUDP <=> Adenosine 5-diphosphate + dUTP in the chloroplast. ATP:dUDP phosphotransferase (EC 2.7.4.6), encoded by LOC147449421.
- H2O, water + dUTP => Orthophosphate + H+, proton + dUDP in the chloroplast. dUTP nucleotidohydrolase (EC 3.6.1.39), encoded by atpB_GeneID:807342_ATP_synthase_CF1_beta_subunit or lcl_JABFUD020000010.1_prot_KAI5074516.1_589 or lcl_JABFUD020000010.1_prot_KAI5074789.1_946 or lcl_JABFUD020000011.1_prot_KAI5073702.1_917 or lcl_JABFUD020000012.1_prot_KAI5072028.1_58 or lcl_JABFUD020000012.1_prot_KAI5072791.1_59 or lcl_JABFUD020000018.1_prot_KAI5066058.1_422 or lcl_JABFUD020000018.1_prot_KAI5066291.1_748 or lcl_JABFUD020000021.1_prot_KAI5063485.1_897 or lcl_JABFUD020000022.1_prot_KAI5061826.1_55 or lcl_JABFUD020000025.1_prot_KAI5058929.1_9 or lcl_JABFUD020000027.1_prot_KAI5057890.1_410. Evidence and GPR from Uniprot or BRENDA
- Adenosine 5-triphosphate + H+, proton + dTMP => Adenosine 5-diphosphate + dTDP in the chloroplast. ATP:dTMP phosphotransferase (EC 2.7.4.12, 2.7.4.9), encoded by AMK2. Imported from aragem model, gpr from Uniprot
- NADP+ + 5,6-Dihydrouracil <=> NADPH + H+, proton + Uracil in the chloroplast. 5,6-Dihydrouracil:NADP+ oxidoreductase (EC 1.3.1.2), encoded by PYD1.
- NADP+ + (R)-5,6-Dihydrothymine <=> NADPH + H+, proton + Thymine in the chloroplast. 5,6-Dihydrothymine:NADP+ oxidoreductase (EC 1.3.1.2), encoded by PYD1.
- H2O, water + H+, proton + dUTP => Diphosphate, Pyrophosphate + dUMP in the chloroplast. dUTP nucleotidohydrolase (EC 3.6.1.23), encoded by unknown gene. Evidence and GPR from Uniprot or BRENDA
- Diphosphate, Pyrophosphate + Orotidine 5'-phosphate <=> 2 H+, proton + 5-Phosphoribosyl 1-pyrophosphate + Orotate in the chloroplast. orotidine-5'-phosphate:diphosphate phospho-alpha-D-ribosyl-transferase (EC 2.4.2.10), encoded by Potri.003G198500 or Potri.001G026300. Evidence and GPR from Uniprot or BRENDA
- H2O, water + H+, proton + 3-Ureidopropionate => CO2, carbon dioxide + Ammonia + beta-Alanine in the chloroplast. 3-ureidopropanoate amidohydrolase (EC 3.5.1.6), encoded by unknown gene. Evidence and GPR from Uniprot or BRENDA
- H2O, water + H+, proton + Cytidine => Ammonia + Uridine in the chloroplast. cytidine aminohydrolase (EC 3.5.4.5), encoded by Potri.006G150600 or Potri.018G066400. Evidence and GPR from Uniprot or BRENDA
- Formate + Uridine triphosphate + H+, proton => H2O, water + CO2, carbon dioxide + dUTP in the chloroplast. UTP:formate 2'-oxidoreductase (EC 1.1.98.6), no gene assigned. Evidence and GPR from Uniprot or BRENDA
- H2O, water + 5,6-Dihydrouracil <=> 3-Ureidopropionate in the chloroplast. 5,6-dihydrouracil amidohydrolase (EC 3.5.2.2), encoded by unknown gene. Evidence and GPR from Uniprot or BRENDA
- H2O, water + H+, proton + Deoxycytidine => Ammonia + Deoxyuridine in the chloroplast. deoxycytidine aminohydrolase (EC 3.5.4.5), encoded by Potri.006G150600 or Potri.018G066400. Evidence and GPR from Uniprot or BRENDA
- 2 H+, proton + Uracil + D-Ribose 5-phosphate <=> H2O, water + Pseudouridine 5'-phosphate in the chloroplast. uracil hydro-lyase (adding D-ribose 5-phosphate;pseudouridine-5'-phosphate-forming) (EC 4.2.1.70), encoded by Potri.013G154200 or Potri.009G048600 or Potri.002G014366 or Potri.005G199300 or Potri.002G014432 or Potri.005G247000 or Potri.001G254001. Evidence and GPR from Uniprot or BRENDA
- H2O, water + dCTP => Ammonia + 3 H+, proton + dUTP in the chloroplast. dCTP aminohydrolase (EC 3.5.4.13), no gene assigned. Evidence and GPR from Uniprot or BRENDA
- Adenosine 5-triphosphate + H+, proton + Pseudouridine => Adenosine 5-diphosphate + Pseudouridine 5'-phosphate in the chloroplast. ATP:pseudouridine 5'-phosphotransferase (EC 2.7.1.83), encoded by Potri.004G151600 or Potri.004G152100. Evidence and GPR from Uniprot or BRENDA
- H2O, water + H+, proton + dCMP => Ammonia + dUMP in the chloroplast. dCMP aminohydrolase (EC 3.5.4.12), encoded by Potri.012G097800 or Potri.015G096400. Evidence and GPR from Uniprot or BRENDA
- Adenosine 5-triphosphate + Uridine diphosphate => Adenosine 5-diphosphate + Uridine triphosphate in the chloroplast. ATP:UDP phosphotransferase (EC 2.7.4.6), encoded by LOC147449421.
- Adenosine 5-triphosphate + CDP => Adenosine 5-diphosphate + Cytidine triphosphate in the chloroplast. ATP:CDP phosphotransferase (EC 2.7.4.6), encoded by LOC147449421.
- Orotidine 5'-phosphate => CO2, carbon dioxide + 2 H+, proton + Uridine 5-phosphate in the chloroplast. orotidine-5'-phosphate carboxy-lyase (UMP-forming) (EC 4.1.1.23), encoded by Potri.003G198500 or Potri.001G026300. Evidence and GPR from Uniprot or BRENDA

Genes: LOC147449421, LOC147436100, AMK2, PYD1, atpB_GeneID:807342_ATP_synthase_CF1_beta_subunit, lcl_JABFUD020000010.1_prot_KAI5074516.1_589, lcl_JABFUD020000010.1_prot_KAI5074789.1_946, lcl_JABFUD020000011.1_prot_KAI5073702.1_917, lcl_JABFUD020000012.1_prot_KAI5072028.1_58, lcl_JABFUD020000012.1_prot_KAI5072791.1_59, lcl_JABFUD020000018.1_prot_KAI5066058.1_422, lcl_JABFUD020000018.1_prot_KAI5066291.1_748, lcl_JABFUD020000021.1_prot_KAI5063485.1_897, lcl_JABFUD020000022.1_prot_KAI5061826.1_55, lcl_JABFUD020000025.1_prot_KAI5058929.1_9, lcl_JABFUD020000027.1_prot_KAI5057890.1_410, Potri.006G150600, Potri.018G066400, Potri.004G151600, Potri.004G152100, Potri.003G198500, Potri.001G026300, Potri.013G154200, Potri.009G048600, Potri.002G014366, Potri.005G199300, Potri.002G014432, Potri.005G247000, Potri.001G254001, Potri.012G097800, Potri.015G096400